Protein translocation > peroxisome > PEX19 insertion system > chaperone component PEX19
Salvia bowleyana, MapMan bin assignment (PLAZA 5.0)

Identifier: 23.4.2.1
Parent bin: Protein translocation > peroxisome > PEX19 insertion system

Genes assigned to this bin (1):
- SalBow5G4949
